XMP biosynthesis via de novo pathway in Pontibacillus halophilus JSM 076056 = DSM 19796

Class: Purine metabolism. Proteins placed by automatic annotation (unreviewed entries).

Sub-pathway: XMP from IMP
Step 1 of 1: IMP dehydrogenase (EC 1.1.1.205). Genes: guaB (N781_00140, A0A0A5GNW4)
  IMP + NAD(+) + H2O = XMP + NADH + H(+) [RHEA:11708]
